Pathway: Tyrosine metabolism - Billgrantia antri
KEGG pathway hsv00350
Organism: Billgrantia antri (Prokaryotes > Bacteria > other Gammaproteobacteria > Billgrantia)
Derived from the reference map by orthology, which does not show that the pathway is active here.
Class: Metabolism > Amino acid metabolism

## Tyrosine degradation, tyrosine => homogentisate (module M00044, partly present)
(1) L-Tyrosine <=> 3-(4-Hydroxyphenyl)pyruvate. L-Tyrosine + 2-Oxoglutarate <=> 3-(4-Hydroxyphenyl)pyruvate + L-Glutamate (R00734, EC 2.6.1.1, 2.6.1.9). Catalysed by aspartate aminotransferase: HNO53_13150; histidinol-phosphate aminotransferase: HNO53_10855, HNO53_19775.
(2) 3-(4-Hydroxyphenyl)pyruvate => Homogentisate. 3-(4-Hydroxyphenyl)pyruvate + Oxygen <=> Homogentisate + CO2 (R02521, EC 1.13.11.27). Catalysed by 4-hydroxyphenylpyruvate dioxygenase: hppD (HNO53_11705).
(3) Homogentisate => 4-Maleylacetoacetate. Homogentisate + Oxygen <=> 4-Maleylacetoacetate (R02519, EC 1.13.11.5). Catalysed by homogentisate 1,2-dioxygenase: HNO53_00340.
(4) 4-Maleylacetoacetate <=> 4-Fumarylacetoacetate (R03181, EC 5.2.1.2). Catalysed by maleylacetoacetate isomerase: maiA (HNO53_00330).
(5) 4-Fumarylacetoacetate => Acetoacetate + Fumarate. Acetoacetate + Fumarate <=> 4-Fumarylacetoacetate + H2O (R01364, EC 3.7.1.2). Catalysed by fumarylacetoacetate (FAA) hydrolase: HNO53_00335.

## Further reactions
Succinate semialdehyde => Succinate. Succinate semialdehyde + NAD+ + H2O <=> Succinate + NADH + H+ (R00713, EC 1.2.1.16). Catalysed by succinate-semialdehyde dehydrogenase / glutarate-semialdehyde dehydrogenase: HNO53_07375, HNO53_13585.
Succinate semialdehyde => Succinate. Succinate semialdehyde + NADP+ + H2O <=> Succinate + NADPH + H+ (R00714, EC 1.2.1.16, 1.2.1.79). Catalysed by succinate-semialdehyde dehydrogenase / glutarate-semialdehyde dehydrogenase: HNO53_07375, HNO53_13585.
3,4-Dihydroxyphenylethyleneglycol <=> 3,4-Dihydroxymandelaldehyde. 3,4-Dihydroxyphenylethyleneglycol + NAD+ <=> 3,4-Dihydroxymandelaldehyde + NADH + H+ (R04880, EC 1.1.1.1). Catalysed by alcohol dehydrogenase: HNO53_03560; S-(hydroxymethyl)glutathione dehydrogenase / alcohol dehydrogenase: HNO53_04940, HNO53_19030; alcohol dehydrogenase, propanol-preferring: HNO53_03560, HNO53_14425, adhP (HNO53_16485).
